A KEGG organism pathway
Organism: Lathyrus oleraceus (garden pea) (Eukaryotes > Plants > Eudicots > Pea family)
Projected from a reference pathway through KEGG orthologs, so not all of it need apply to this organism.

Reactions
* Apigenin => Luteolin. Apigenin + [Reduced NADPH---hemoprotein reductase] + Oxygen <=> Luteolin + [Oxidized NADPH---hemoprotein reductase] + H2O (R06537, EC 1.14.14.81, 1.14.14.82). Catalysed by flavonoid 3'-monooxygenase: 127073732, 127085494; flavonoid 3',5'-hydroxylase: 127085179.
* Kaempferol => Quercetin. Kaempferol + [Reduced NADPH---hemoprotein reductase] + Oxygen <=> Quercetin + [Oxidized NADPH---hemoprotein reductase] + H2O (R06538, EC 1.14.14.81, 1.14.14.82). Catalysed by flavonoid 3'-monooxygenase: 127073732, 127085494; flavonoid 3',5'-hydroxylase: 127085179.
* Isoquercitrin => Rutin. Isoquercitrin + UDP-L-rhamnose <=> Rutin + UDP (R04900, EC 2.4.1.159). Catalysed by flavonol-3-O-glucoside L-rhamnosyltransferase: 127101155.
* Isoquercitrin => Quercetin 3-O-beta-D-glucosyl-(1->2)-beta-D-glucoside. Isoquercitrin + UDP-glucose <=> Quercetin 3-O-beta-D-glucosyl-(1->2)-beta-D-glucoside + UDP (R06812, EC 2.4.1.239). Catalysed by flavonol-3-O-glucoside/galactoside glucosyltransferase: 127081413, 127082780, 127105087, 127085043, 127107324, 127107327, 127086518, 127086519, 127086520.
* Quercetin => Myricetin. Quercetin + [Reduced NADPH---hemoprotein reductase] + Oxygen <=> Myricetin + [Oxidized NADPH---hemoprotein reductase] + H2O (R10258, EC 1.14.14.81). Catalysed by flavonoid 3',5'-hydroxylase: 127085179.
* Kaempferol 3-O-glucoside => Kaempferol 3-O-beta-D-glucosyl-(1->2)-beta-D-glucoside. Kaempferol 3-O-glucoside + UDP-glucose <=> Kaempferol 3-O-beta-D-glucosyl-(1->2)-beta-D-glucoside + UDP (R06804, EC 2.4.1.239). Catalysed by flavonol-3-O-glucoside/galactoside glucosyltransferase: 127081413, 127082780, 127105087, 127085043, 127107324, 127107327, 127086518, 127086519, 127086520.
* Kaempferol 3-O-glucoside => Kaempferol-3-O-rutinoside. Kaempferol 3-O-glucoside + UDP-L-rhamnose <=> Kaempferol-3-O-rutinoside + UDP (R12046, EC 2.4.1.159). Catalysed by flavonol-3-O-glucoside L-rhamnosyltransferase: 127101155.
* Kaempferol-3-O-galactoside => Kaempferol 3-O-beta-D-glucosylgalactoside. Kaempferol-3-O-galactoside + UDP-glucose <=> Kaempferol 3-O-beta-D-glucosylgalactoside + UDP (R08128, EC 2.4.1.-). Catalysed by flavonol-3-O-glucoside/galactoside glucosyltransferase: 127081413, 127082780, 127105087, 127085043, 127107324, 127107327, 127086518, 127086519, 127086520.

The pathway described above: Flavone and flavonol biosynthesis - Lathyrus oleraceus (garden pea)
KEGG pathway psat00944
Class: Metabolism > Biosynthesis of other secondary metabolites

Flavones and flavonols (3-hydroxyflavones) are common flavonoids in the plant kingdom. They are synthesized as part of the flavonoid modification pathways in aglycone and glucoside forms.
